A KEGG organism pathway
Organism: Nitrosococcus oceani (Prokaryotes > Bacteria > other Gammaproteobacteria > Nitrosococcus)
Projected from a reference pathway through KEGG orthologs, so not all of it need apply to this organism.

[Reaction sequence 1 (genes listed for only part of it)]
1. Acetyl-CoA => Pyruvate. Reaction R01196 or R10866. No gene is listed for this step.
2. Pyruvate => Phosphoenolpyruvate. ATP + Pyruvate + H2O <=> AMP + Phosphoenolpyruvate + Orthophosphate (R00199, EC 2.7.9.2). Catalysed by pyruvate, water dikinase: Noc_1446.
3. Phosphoenolpyruvate => Oxaloacetate. Orthophosphate + Oxaloacetate <=> H2O + Phosphoenolpyruvate + CO2 (R00345, EC 4.1.1.31). Catalysed by phosphoenolpyruvate carboxylase: Noc_0770.
4. Oxaloacetate => (S)-Malate. (S)-Malate + NAD+ <=> Oxaloacetate + NADH + H+ (R00342, EC 1.1.1.37). Catalysed by malate dehydrogenase: Noc_2802.
5. (S)-Malate <=> Fumarate. (S)-Malate <=> Fumarate + H2O (R01082, EC 4.2.1.2). Catalysed by fumarate hydratase, class II: Noc_1627.
6. Fumarate <=> Succinate. Quinone + Succinate <=> Hydroquinone + Fumarate (R02164, EC 1.3.5.1). Catalysed by succinate dehydrogenase flavoprotein subunit: Noc_2471; succinate dehydrogenase iron-sulfur subunit: Noc_2470; succinate dehydrogenase cytochrome b subunit: Noc_2473; succinate dehydrogenase membrane anchor subunit: Noc_2472.
7. Succinate => Succinyl-CoA. ATP + Succinate + CoA <=> ADP + Orthophosphate + Succinyl-CoA (R00405, EC 6.2.1.5). Catalysed by succinyl-CoA synthetase alpha subunit: Noc_0714; succinyl-CoA synthetase beta subunit: Noc_0713.
8. Succinyl-CoA => 2-Oxoglutarate. Reaction R01197. No gene is listed for this step.
9. 2-Oxoglutarate => Isocitrate. Isocitrate + NADP+ <=> 2-Oxoglutarate + CO2 + NADPH + H+ (R00267, EC 1.1.1.42). Catalysed by isocitrate dehydrogenase: Noc_1378.
10. Isocitrate => cis-Aconitate. Isocitrate <=> cis-Aconitate + H2O (R01900, EC 4.2.1.3). Catalysed by aconitate hydratase: Noc_1788, Noc_2707; aconitate hydratase 2 / 2-methylisocitrate dehydratase: Noc_2103.
11. cis-Aconitate => Citrate. Citrate <=> cis-Aconitate + H2O (R01325, EC 4.2.1.3). Catalysed by aconitate hydratase: Noc_1788, Noc_2707; aconitate hydratase 2 / 2-methylisocitrate dehydratase: Noc_2103.
12. Citrate => (3S)-Citryl-CoA. Reaction R01322. No gene is listed for this step.
13. (3S)-Citryl-CoA => Oxaloacetate + Acetyl-CoA. Reaction R00354. No gene is listed for this step.

[Further reactions]
* Acetyl-CoA => Malonyl-CoA. ATP + Acetyl-CoA + HCO3- <=> ADP + Orthophosphate + Malonyl-CoA (R00742, EC 6.4.1.2). Catalysed by acetyl-CoA carboxylase, biotin carboxylase subunit: Noc_1051; acetyl-CoA carboxylase carboxyl transferase subunit alpha: Noc_0848; acetyl-CoA carboxylase carboxyl transferase subunit beta: Noc_1022; acetyl-CoA carboxylase biotin carboxyl carrier protein: Noc_1052.
* Acetoacetyl-CoA => Acetyl-CoA. 2 Acetyl-CoA <=> CoA + Acetoacetyl-CoA (R00238, EC 2.3.1.9). Catalysed by acetyl-CoA C-acetyltransferase: Noc_1891, Noc_0827.
* 10-Formyltetrahydrofolate => 5,10-Methenyltetrahydrofolate. 5,10-Methenyltetrahydrofolate + H2O <=> 10-Formyltetrahydrofolate + H+ (R01655, EC 3.5.4.9). Catalysed by methylenetetrahydrofolate dehydrogenase (NADP+) / methenyltetrahydrofolate cyclohydrolase: Noc_2248.
* 5,10-Methenyltetrahydrofolate => 5,10-Methylenetetrahydrofolate. 5,10-Methylenetetrahydrofolate + NADP+ <=> 5,10-Methenyltetrahydrofolate + NADPH (R01220, EC 1.5.1.5). Catalysed by methylenetetrahydrofolate dehydrogenase (NADP+) / methenyltetrahydrofolate cyclohydrolase: Noc_2248.
* 5,10-Methylenetetrahydrofolate => 5-Methyltetrahydrofolate. 5-Methyltetrahydrofolate + NAD+ <=> 5,10-Methylenetetrahydrofolate + NADH + H+ (R07168, EC 1.5.1.54). Catalysed by methylenetetrahydrofolate reductase (NADH): Noc_2680.
* Acetyl phosphate <=> Acetate. ATP + Acetate <=> ADP + Acetyl phosphate (R00315, EC 2.7.2.1). Catalysed by acetate kinase: Noc_2716.
* Acetate => Acetyl-CoA. ATP + Acetate + CoA <=> AMP + Diphosphate + Acetyl-CoA (R00235, EC 6.2.1.1). Catalysed by acetyl-CoA synthetase: Noc_0873.

The pathway described above: Carbon fixation pathways in prokaryotes - Nitrosococcus oceani
KEGG pathway noc00720
Class: Metabolism > Energy metabolism
